One subsystem of AGORA2 Lactobacillus sanfranciscensis TMW 1 2137, a genome-scale metabolic model of Lactobacillus sanfranciscensis TMW 1 2137, version 2.01: 7 reactions and 4 genes.
Reactions are grouped by the subsystem they have in other AGORA2 strains.

reaction | equation | compartment | EC | gene rule | PMID
acyl-carrier protein synthase | apoprotein + CoA -> acyl carrier protein + H+ + adenosine 3,5-bismonophosphate(4-) | cytoplasm | 2.7.8.7 | - | -
Pantothenate Kinase | ATP + (R)-Pantothenate -> D-4-Phosphopantothenate + ADP + H+ | cytoplasm | 2.7.1.33 | BGL37_RS04705 | -
Phosphopantothenate-Cysteine Ligase | D-4-Phosphopantothenate + ATP + L-cysteine -> N-((R)-4-Phosphopantothenoyl)-L-cysteine + AMP + H+ + Diphosphate | cytoplasm | 6.3.2.-, 6.3.2.5 | BGL37_RS03440 | -
Phosphopantothenoylcysteine Decarboxylase | N-((R)-4-Phosphopantothenoyl)-L-cysteine + H+ -> CO2 + Pantetheine 4-phosphate | cytoplasm | 4.1.1.36 | BGL37_RS03440 and BGL37_RS03440 | -
Phosphopantetheine Adenylyltransferase (Ec 2.7.7.3) | ATP + H+ + Pantetheine 4-phosphate -> Dephospho-CoA + Diphosphate | cytoplasm | - | BGL37_RS00960 | -
Dephospho Coenzyme A Kinase | ATP + Dephospho-CoA -> ADP + CoA + H+ | cytoplasm | 2.7.1.24 | BGL37_RS03180 | -
(R)-4-Phosphopantothenate:L-Cysteine Ligase Ec:6.3.2.5 | D-4-Phosphopantothenate + CTP + L-cysteine -> N-((R)-4-Phosphopantothenoyl)-L-cysteine + CMP + H+ + Diphosphate | cytoplasm | 6.3.2.5 | BGL37_RS03440 | -

Genes: BGL37_RS03180, BGL37_RS04705, BGL37_RS03440, BGL37_RS00960

Subsystem: CoA synthesis